One subsystem of EMBL GEMs Chryseolinea serpens DSM 24574, a genome-scale metabolic model of Chryseolinea serpens DSM 24574: 6 reactions and 5 genes.
The model file names no subsystems; reactions are grouped by the subsystem or pathway that their identifiers have in BiGG, VMH, KEGG or MetaCyc, so a group may be only a fragment of its pathway.

1. Acetyl CoA C acyltransferase  decanoyl CoA, EC 2.3.1.16
   Acetyl-CoA + Decanoyl CoA <=> 3-Oxododecanoyl-CoA + CoA  (cytosol)
   Genes: WP_073143099.1

2. Acetyl CoA C acyltransferase  dodecanoyl CoA
   Acetyl-CoA + Dodecanoyl CoA n C120CoA <=> 3-Oxotetradecanoyl-CoA + CoA  (cytosol)
   Genes: WP_073143099.1

3. Acyl CoA dehydrogenase  2 methylbutnoyl CoA, EC 1.3.99.2
   O2 + 2 2-Methylbutanoyl-CoA => 2 H2O + 2 Trans-2-Methylbut-2-enoyl-CoA  (cytosol)
   Genes: WP_073143101.1 or WP_073143460.1

4. Acyl CoA dehydrogenase  decanoyl CoA, EC 1.1.1, 1.3.99.3
   NAD+ + Decanoyl CoA <=> Trans-Dec-2-enoyl-CoA + H+ + NADH  (cytosol)
   Genes: WP_073142961.1 or WP_073143460.1

5. Acyl CoA dehydrogenase  dodecanoyl CoA
   NAD+ + Dodecanoyl CoA n C120CoA <=> H+ + NADH + Trans Dodec 2 enoyl CoA  (cytosol)
   Genes: WP_073142961.1 or WP_073143460.1

6. 3 hydroxyacyl CoA dehydrogenase
   NAD+ + 3-Hydroxy-2-methylpropanoate => H+ + NADH + S Methylmalonate semialdehyde  (cytosol)
   Genes: WP_073143097.1

Subsystem: Lipids